Organism: Polynucleobacter arcticus. Proteins placed by automatic annotation (unreviewed entries).

Sub-pathway: AMP from ADP
Step 1 of 1: adenylate kinase (EC 2.7.4.3). Genes: adk (DN92_01445, A0A6M9PAW2)
  AMP + ATP = 2 ADP [RHEA:12973]

Sub-pathway: AMP from adenine
Step 1 of 1: adenine phosphoribosyltransferase (EC 2.4.2.7). Genes: apt (DN92_05880, A0A6M9PD08)
  AMP + diphosphate = 5-phospho-alpha-D-ribose 1-diphosphate + adenine [RHEA:16609]

Pathway: AMP biosynthesis via salvage pathway (purine metabolism) in Polynucleobacter arcticus.
